Organism: Paracholeplasma brassicae O502, genome GCF_000967915.1 (Mycoplasmota); 10 of 16 orthologous groups of one pathway present.

- RsmA, 16S rRNA A1518 and A1519 N6-dimethyltransferase RsmA/KsgA/DIM1 (COG0030; EC 2.1.1.182): BN853_RS00070 (WP_030003909.1, 270 aa)
- RsmC, 16S rRNA G1207 or 23S rRNA G1835 methylase RsmC/RlmG (COG2813; EC 2.1.1.172;EC 2.1.1.174): BN853_RS01575 (WP_030004188.1, 198 aa)
- RsmD, 16S rRNA G966 N2-methylase RsmD (COG0742; EC 2.1.1.171): BN853_RS04455 (WP_030004758.1, 185 aa)
- RsmE, 16S rRNA U1498 N3-methylase RsmE (COG1385; EC 2.1.1.193): BN853_RS03615 (WP_030004590.1, 233 aa)
- RsmG, 16S rRNA G527 N7-methylase RsmG (COG0357; EC 2.1.1.170): BN853_RS01060 (WP_030004110.1, 230 aa)
- RmsH, 16S rRNA C1402 N4-methylase RsmH (COG0275; EC 2.1.1.199): BN853_RS05745 (WP_030005013.1, 343 aa), BN853_RS06220 (WP_030005106.1, 298 aa)
- RsmI, 16S rRNA C1402 (ribose-2'-O) methylase RsmI (COG0313; EC 2.1.1.198): BN853_RS01430 (WP_030004159.1, 284 aa)
- RimM, 16S rRNA maturation factor RimM (COG0806): BN853_RS06955 (WP_030005238.1, 160 aa)
- RsuA, 16S rRNA U516 or 23S rRNA U2605 pseudouridylate synthase RsuA (COG1187; EC 5.4.99.19): BN853_RS05090 (WP_030004885.1, 197 aa), BN853_RS05875 (WP_030005037.1, 263 aa), BN853_RS06160 (WP_197539974.1, 236 aa)
- YbeY, 16S rRNA maturation RNase YbeY (COG0319): BN853_RS03630 (WP_030004593.1, 140 aa)
Not found in this genome: RsmB (COG0144), IMP4 (COG2136), Nop10 (COG2260), Tsr3 (COG2042), GAR1 (COG3277), RlmE (COG0293)

Pathway or system: 16S rRNA modification.
